Organism: Capsella rubella. PlantSEED functional roles with their genes and reactions; genes were assigned by protein similarity to curated Arabidopsis enzymes.

Polygalacturonate 4-alpha-galacturonosyltransferase (EC 2.4.1.43)
  genes: Carubv10016997m, Carubv10022827m, Carubv10013435m, Carubv10000686m, Carubv10008650m, Carubv10006353m, Carubv10025515m, Carubv10026096m, Carubv10016785m, Carubv10013365m, Carubv10013367m, Carubv10025075m, Carubv10013424m, Carubv10027804m
  UDP => UDPgalacturonate
Polygalacturonase (EC 3.2.1.15)
  genes: Carubv10004714m, Carubv10012094m, Carubv10019065m, Carubv10015662m, Carubv10025174m
  H2O <=> 1-4-alpha-D-galacturonosyl
Pectinesterase (EC 3.1.1.11)
  genes: Carubv10026646m, Carubv10028546m, Carubv10000558m, Carubv10013226m, Carubv10008673m, Carubv10024512m, Carubv10025567m, Carubv10019418m, Carubv10002406m, Carubv10017004m, Carubv10025126m, Carubv10012537m, Carubv10022232m, Carubv10017664m, Carubv10008670m, Carubv10016184m, Carubv10013297m, Carubv10015374m, Carubv10003415m
  H2O + Methylesterified-homogalacturonan <=> H+ + Methanol + 1-4-alpha-D-galacturonosyl
Xylogalacturonan beta-1,3-xylosyltransferase (EC 2.4.2.41)
  genes: Carubv10004583m
  UDP-xylose + 1-4-alpha-D-galacturonosyl <=> UDP + Xylogalacturonan

PlantSEED subsystem: Pectin metabolism.
Class: Cell wall
MetaCyc pathways covered: homogalacturonan biosynthesis; xylogalacturonan biosynthesis